Transport, extracellular in Mycobacterium iranicum DSM 45541
Subsystem of EMBL GEMs Mycobacterium iranicum DSM 45541, a genome-scale metabolic model of Mycobacterium iranicum DSM 45541. It holds 36 reactions and 27 genes.
The model file names no subsystems; reactions are grouped by the subsystem or pathway that their identifiers have in BiGG, VMH, KEGG or MetaCyc, so a group may be only a fragment of its pathway.

reaction | equation | compartment | EC | gene rule | PMID
4 aminobutyrate reversible transport in via proton symport | 4-Aminobutanoate [extracellular space] + H+ [extracellular space] <-> 4-Aminobutanoate [cytosol] + H+ [cytosol] | several | - | WP_085178044.1 | -
Acetaldehyde reversible transport | Acetaldehyde [extracellular space] <-> Acetaldehyde [cytosol] | several | - | none (spontaneous) | -
Alpha ketoglutaratemalate transporter | 2-Oxoglutarate [cytosol] + L-Malate [extracellular space] <-> L-Malate [cytosol] + 2-Oxoglutarate [extracellular space] | several | - | WP_085173122.1 | -
L alanine reversible transport via proton symport | L-Alanine [extracellular space] + H+ [extracellular space] <-> L-Alanine [cytosol] + H+ [cytosol] | several | - | WP_024447834.1 | -
D arabinose reversible transport | D Arabinose [extracellular space] <-> D Arabinose [cytosol] | several | - | - | -
L arganine reversible transport via proton symport | L-Arginine [extracellular space] + H+ [extracellular space] -> L-Arginine [cytosol] + H+ [cytosol] | several | - | WP_085171896.1 | -
ARGtiDF | L-Arginine [extracellular space] <-> L-Arginine [cytosol] | several | - | ACZ02S_RS25890 | -
CAATPS | ATP [cytosol] + 2 Calcium [cytosol] + H2O [cytosol] -> ADP [cytosol] + Phosphate [cytosol] + 2 Calcium [extracellular space] + H+ [extracellular space] | several | - | WP_085177417.1 | -
Lysine/Cadaverine antiporter | 1,5-Diaminopentane [cytosol] + H+ [extracellular space] + L-Lysine [extracellular space] -> H+ [cytosol] + L-Lysine [cytosol] + 1,5-Diaminopentane [extracellular space] | several | - | - | -
LYStiDF | L-Lysine [extracellular space] <-> L-Lysine [cytosol] | several | - | ACZ02S_RS25890 | -
Choline transport via proton symport | Choline [extracellular space] + H+ [extracellular space] <-> Choline [cytosol] + H+ [cytosol] | several | - | ACZ02S_RS19205 | -
Citrate reversible transport via symport | Citrate [extracellular space] + H+ [extracellular space] -> Citrate [cytosol] + H+ [cytosol] | several | - | WP_085172353.1 | -
CO2 transporter via diffusion | CO2 [extracellular space] <-> CO2 [cytosol] | several | - | none (spontaneous) | -
Deoxyadenosine transport in via proton symport | Deoxyadenosine [extracellular space] + H+ [extracellular space] -> Deoxyadenosine [cytosol] + H+ [cytosol] | several | - | WP_085172727.1 | -
Glyceraldehyde facilitated diffusion | D-Glyceraldehyde [extracellular space] <-> D-Glyceraldehyde [cytosol] | several | - | WP_085177597.1 | -
Glycerol transport via channel | Glycerol [cytosol] <-> Glycerol [extracellular space] | several | - | WP_085177597.1 | -
Guanosine transport in via proton symport | Guanosine [extracellular space] + H+ [extracellular space] -> Guanosine [cytosol] + H+ [cytosol] | several | - | WP_085172727.1 | -
Guanine reversible transport via proton symport | Guanine [extracellular space] + H+ [extracellular space] -> Guanine [cytosol] + H+ [cytosol] | several | - | WP_024446710.1 | -
H2O transport via diffusion | H2O [extracellular space] <-> H2O [cytosol] | several | - | none (spontaneous) | -
H2St | Hydrogen sulfide [extracellular space] <-> Hydrogen sulfide [cytosol] | several | - | none (spontaneous) | -
Hypoxanthine reversible transport via proton symport | H+ [extracellular space] + Hypoxanthine [extracellular space] -> H+ [cytosol] + Hypoxanthine [cytosol] | several | - | WP_024446710.1 | -
L-idonate transport via proton symport, reversible | H+ [extracellular space] + L-Idonate [extracellular space] <-> H+ [cytosol] + L-Idonate [cytosol] | several | 3.6.3 | ACZ02S_RS29855 | -
Potassium reversible transport  via proton symport | H+ [extracellular space] + Potassium [extracellular space] -> H+ [cytosol] + Potassium [cytosol] | several | - | WP_085173861.1 or WP_085174047.1 | -
Lactose transport via proton symport | H+ [extracellular space] + Lactose [extracellular space] <-> H+ [cytosol] + Lactose [cytosol] | several | - | - | -
Sodium proton antiporter  HNA is 11 | Sodium [cytosol] + H+ [extracellular space] -> H+ [cytosol] + Sodium [extracellular space] | several | - | WP_024446162.1 or WP_024446163.1 or WP_024446164.1 or WP_081660163.1 or WP_085173777.1 or ACZ02S_RS19620 | -
Ammonia reversible transport | Ammonium [extracellular space] <-> Ammonium [cytosol] | several | - | WP_036466080.1 (can also be spontaneous) | -
NO transport (diffusion) | Nitric oxide [extracellular space] <-> Nitric oxide [cytosol] | several | - | - | -
O2 transport  diffusion | O2 [extracellular space] <-> O2 [cytosol] | several | - | none (spontaneous) | -
Ornithine transport via diffusion | Ornithine [extracellular space] <-> Ornithine [cytosol] | several | - | ACZ02S_RS25890 | -
Pantothenate reversible transport via proton symport | H+ [extracellular space] + (R)-Pantothenate [extracellular space] <-> H+ [cytosol] + (R)-Pantothenate [cytosol] | several | - | ACZ02S_RS22250 | -
L proline reversible transport via proton symport | H+ [extracellular space] + L-Proline [extracellular space] <-> H+ [cytosol] + L-Proline [cytosol] | several | - | WP_085173674.1 or WP_085176302.1 or WP_085178217.1 | -
Spermidine transport out via proton antiport | Spermidine [cytosol] + H+ [extracellular space] -> H+ [cytosol] + Spermidine [extracellular space] | several | - | WP_085171685.1 | -
Succinate transport via proton symport | H+ [extracellular space] + Succinate [extracellular space] <-> H+ [cytosol] + Succinate [cytosol] | several | - | WP_085173166.1 | -
Thiamine transport in via proton symport | H+ [extracellular space] + Thiamin [extracellular space] -> H+ [cytosol] + Thiamin [cytosol] | several | - | - | -
Urea transport via facilitate diffusion | Urea [extracellular space] <-> Urea [cytosol] | several | - | WP_085177597.1 | -
Xanthosine transport in via proton symport | H+ [extracellular space] + Xanthosine [extracellular space] <-> H+ [cytosol] + Xanthosine [cytosol] | several | - | WP_085172727.1 | -